Organism: Acer truncatum
Source: MapMan bin assignment (PLAZA 5.0)

Genes assigned to this bin (16):
Atru.chr8.1694, Atru.chr13.580, Atru.chr12.372, Atru.chr3.469, Atru.chr6.489, Atru.chr2.1858, Atru.chr2.121, Atru.chr6.424, Atru.chr12.1591, Atru.chr12.355, Atru.chr6.821, Atru.chr5.2401, Atru.chr2.1993, Atru.chr12.373, Atru.chr8.2047, Atru.chr2.2066

MapMan bin: Protein modification > phosphorylation > TKL protein kinase superfamily > protein kinase (WAK/WAKL)
Identifier: 18.4.1.25
Parent bin: Protein modification > phosphorylation > TKL protein kinase superfamily
